Haecon_GEMv0.0 (haecon-GEM): Transport reactions (part 12 of 15)
Organism: Haemonchus contortus
3417 reactions and 175 genes.

2677. Transport of 1-Vaccenoyl-Cholesterol, Cholesterol-Ester (18:1, Delta 11)
   1-Vaccenoyl-Cholesterol, Cholesterol-Ester (18:1, Delta 11) [extracellular] <=> 1-Vaccenoyl-Cholesterol, Cholesterol-Ester (18:1, Delta 11) [cytosol]

2678. Intracellular Transport of 1-Vaccenoyl-Cholesterol, Cholesterol-Ester (18:1, Delta 11)
   1-Vaccenoyl-Cholesterol, Cholesterol-Ester (18:1, Delta 11) [cytosol] <=> 1-Vaccenoyl-Cholesterol, Cholesterol-Ester (18:1, Delta 11) [lysosome]

2679. Transport of 1-Timnodnoyl-Cholesterol, Cholesterol-Ester (20:5, Delta 5, 8, 11, 14, 17)
   1-Timnodnoyl-Cholesterol, Cholesterol-Ester (20:5, Delta 5,8,11,14,17) [extracellular] <=> 1-Timnodnoyl-Cholesterol, Cholesterol-Ester (20:5, Delta 5,8,11,14,17) [cytosol]

2680. Intracellular Transport of 1-Timnodnoyl-Cholesterol, Cholesterol-Ester (20:5, Delta 5, 8, 11, 14, 17)
   1-Timnodnoyl-Cholesterol, Cholesterol-Ester (20:5, Delta 5,8,11,14,17) [cytosol] <=> 1-Timnodnoyl-Cholesterol, Cholesterol-Ester (20:5, Delta 5,8,11,14,17) [lysosome]

2681. Transport of Cholesteryl Arachidonate, Cholesterol-Ester (20:4, Delta 5, 8, 11, 14)
   Cholesteryl Arachidonate, Cholesterol-Ester (20:4, Delta 5,8,11,14) [extracellular] <=> Cholesteryl Arachidonate, Cholesterol-Ester (20:4, Delta 5,8,11,14) [cytosol]

2682. Intracellular Transport of Cholesteryl Arachidonate, Cholesterol-Ester (20:4, Delta 5, 8, 11, 14)
   Cholesteryl Arachidonate, Cholesterol-Ester (20:4, Delta 5,8,11,14) [cytosol] <=> Cholesteryl Arachidonate, Cholesterol-Ester (20:4, Delta 5,8,11,14) [lysosome]

2683. Transport of Cholesteryl Docosahexanoate, Cholesterol-Ester (22:6, Delta 4, 7, 10, 13, 16, 19)
   Cholesteryl Docosahexanoate, Cholesterol-Ester (22:6, Delta 4,7,10,13,16,19) [extracellular] <=> Cholesteryl Docosahexanoate, Cholesterol-Ester (22:6, Delta 4,7,10,13,16,19) [cytosol]

2684. Intracellular Transport of Cholesteryl Docosahexanoate, Cholesterol-Ester (22:6, Delta 4, 7, 10, 13, 16, 19)
   Cholesteryl Docosahexanoate, Cholesterol-Ester (22:6, Delta 4,7,10,13,16,19) [cytosol] <=> Cholesteryl Docosahexanoate, Cholesterol-Ester (22:6, Delta 4,7,10,13,16,19) [lysosome]

2685. Transport of 1-Docosatetraenoyglycerophosphoethanolamine (22:4, Delta 7, 10, 13, 16)
   1-Docosatetraenoyglycerophosphoethanolamine (22:4, Delta 7, 10, 13, 16) [extracellular] <=> 1-Docosatetraenoyglycerophosphoethanolamine (22:4, Delta 7, 10, 13, 16) [cytosol]

2686. Transport of Lysopc A C26:1 (Delta 5)
   Lysopc A C26:1 (Delta 5) [extracellular] <=> Lysopc A C26:1 (Delta 5) [cytosol]

2687. Transport of Lysopc A C28:1 (Delta 5)
   Lysopc A C28:1 (Delta 5) [extracellular] <=> Lysopc A C28:1 (Delta 5) [cytosol]

2688. Transport of Lysopc A C28:0
   Lysopc A C28:0 [extracellular] <=> Lysopc A C28:0 [cytosol]

2689. Transport of 3-Hydroxy Butyryl Carnitine
   3-Hydroxy Butyryl Carnitine [extracellular] <=> 3-Hydroxy Butyryl Carnitine [cytosol]
   Evidence: PMID 11489939, 17347912, 20157782

2690. Transport of 3-Hydroxydodecanoylcarnitine
   3-Hydroxydodecanoylcarnitine [extracellular] <=> 3-Hydroxydodecanoylcarnitine [cytosol]
   Evidence: PMID 15535801

2691. Transport of 3-Hydroxydecanoylcarnitine
   3-Hydroxydecanoylcarnitine [extracellular] <=> 3-Hydroxydecanoylcarnitine [cytosol]
   Evidence: PMID 19720082

2692. Transport of 3-Hydroxyhexadecenoylcarnitine
   3-Hydroxyhexadecenoylcarnitine [extracellular] <=> 3-Hydroxyhexadecenoylcarnitine [cytosol]
   Evidence: PMID 19720082

2693. Transport of 3-Hydroxyhexadecanoylcarnitine
   3-Hydroxyhexadecanoylcarnitine [extracellular] <=> 3-Hydroxyhexadecanoylcarnitine [cytosol]
   Evidence: PMID 19720082

2694. Transport of 3-Hydroxy-Isovaleryl Carnitine
   3-Hydroxy-Isovaleryl Carnitine [extracellular] <=> 3-Hydroxy-Isovaleryl Carnitine [cytosol]
   Evidence: PMID 19720082

2695. Transport of 3-Hydroxyoctadecadienoylcarnitine
   3-Hydroxyoctadecadienoylcarnitine [extracellular] <=> 3-Hydroxyoctadecadienoylcarnitine [cytosol]

2696. Transport of 3-Hydroxyoctadecanoyl Carnitine
   3-Hydroxyoctadecanoyl Carnitine [extracellular] <=> 3-Hydroxyoctadecanoyl Carnitine [cytosol]
   Evidence: PMID 19720082

2697. Transport of 3-Hydroxy-Octadecenoyl Carnitine
   3-Hydroxy-Octadecenoyl Carnitine [extracellular] <=> 3-Hydroxy-Octadecenoyl Carnitine [cytosol]
   Evidence: PMID 19720082

2698. Transport of 3-Hydroxy-Tetradecanoyl Carnitine
   3-Hydroxy-Tetradecanoyl Carnitine [extracellular] <=> 3-Hydroxy-Tetradecanoyl Carnitine [cytosol]
   Evidence: PMID 20583174

2699. Transport of 3-Hydroxy Tetradecenoyl-7-Carnitine
   3-Hydroxy Tetradecenoyl-7-Carnitine [extracellular] <=> 3-Hydroxy Tetradecenoyl-7-Carnitine [cytosol]
   Evidence: PMID 21281499

2700. Transport of 3-Hydroxy Trans7, 10-Hexadecadienoyl Carnitine
   3-Hydroxy Trans7,10-Hexadecadienoyl Carnitine [extracellular] <=> 3-Hydroxy Trans7,10-Hexadecadienoyl Carnitine [cytosol]
   Evidence: PMID 21281499

2701. Transport of 3-Hydroxy Trans5, 8Tetradecadienoyl Carnitine
   3-Hydroxy Trans5,8Tetradecadienoyl Carnitine [extracellular] <=> 3-Hydroxy Trans5,8Tetradecadienoyl Carnitine [cytosol]
   Evidence: PMID 21281499

2702. Transport of Decenoyl Carnitine
   Decenoyl Carnitine [extracellular] <=> Decenoyl Carnitine [cytosol]
   Evidence: PMID 19720082

2703. Transport of Decanoyl Carnitine
   Decanoyl Carnitine [extracellular] <=> Decanoyl Carnitine [cytosol]
   Evidence: PMID 19720082

2704. Transport of Sebacoyl Carnitine
   Sebacoyl Carnitine [extracellular] <=> Sebacoyl Carnitine [cytosol]
   Evidence: PMID 3119938, 6959231

2705. Transport of Dodecanedioyl Carnitine
   Dodecanedioyl Carnitine [extracellular] <=> Dodecanedioyl Carnitine [cytosol]
   Evidence: PMID 16146704

2706. Transport of Hexadecanedioic Acid Mono-L-Carnitine Ester
   Hexadecanedioic Acid Mono-L-Carnitine Ester [extracellular] <=> Hexadecanedioic Acid Mono-L-Carnitine Ester [cytosol]
   Evidence: PMID 2064600

2707. Transport of Malonyl Carnitine
   malonyl-carnitine [extracellular] <=> malonyl-carnitine [cytosol]
   Evidence: PMID 19720082

2708. Transport of Succinyl Carnitine
   Succinyl Carnitine [extracellular] <=> Succinyl Carnitine [cytosol]
   Evidence: PMID 9266369

2709. Transport of Tiglyl Carnitine
   Tiglyl Carnitine [extracellular] <=> Tiglyl Carnitine [cytosol]
   Evidence: PMID 20157782

2710. Transport of Glutaryl Carnitine
   Glutaryl Carnitine [extracellular] <=> Glutaryl Carnitine [cytosol]
   Evidence: PMID 19720082

2711. Transport of Adipoyl Carnitine
   Adipoyl Carnitine [extracellular] <=> Adipoyl Carnitine [cytosol]
   Evidence: PMID 19720082

2712. Transport of Octenoyl Carnitine
   Octenoyl Carnitine [extracellular] <=> Octenoyl Carnitine [cytosol]
   Evidence: PMID 12828998

2713. Transport of Octanoyl Carnitine
   L-octanoylcarnitine [extracellular] <=> L-octanoylcarnitine [cytosol]
   Evidence: PMID 19720082

2714. Transport of Suberyl Carnitine
   Suberyl Carnitine [extracellular] <=> Suberyl Carnitine [cytosol]
   Evidence: PMID 6959231

2715. Transport of Lauroyl Carnitine
   dodecanoylcarnitine [extracellular] <=> dodecanoylcarnitine [cytosol]
   Evidence: PMID 12828998, 20026021, 21463612, 9498103

2716. Transport of Dodecenoyl Carnitine
   Dodecenoyl Carnitine [extracellular] <=> Dodecenoyl Carnitine [cytosol]
   Evidence: PMID 20026021

2717. Transport of Decadienoyl Carnitine
   Decadienoyl Carnitine [extracellular] <=> Decadienoyl Carnitine [cytosol]
   Evidence: PMID 21215187

2718. Transport of Palmitoleoyl-Carnitine
   palmitoleoyl-carnitine [extracellular] <=> palmitoleoyl-carnitine [cytosol]

2719. Transport of Isovaleryl Carnitine
   Isovaleryl Carnitine [extracellular] <=> Isovaleryl Carnitine [cytosol]
   Evidence: PMID 19720082

2720. Transport of 6Z,9Z-Octadecadienoylcarnitine
   (6Z,9Z)-octadecadienoylcarnitine [extracellular] <=> (6Z,9Z)-octadecadienoylcarnitine [cytosol]

2721. Transport of L-Oleoylcarnitine
   octadecenoylcarnitine(5) [extracellular] <=> octadecenoylcarnitine(5) [cytosol]

2722. Transport of O-Octadecanoyl-R-Carnitine
   stearoylcarnitine [extracellular] <=> stearoylcarnitine [cytosol]

2723. Transport of Tetradecadienoyl Carnitine
   Tetradecadienoyl Carnitine [extracellular] <=> Tetradecadienoyl Carnitine [cytosol]
   Evidence: PMID 19720082

2724. Transport of Tetradecenoyl Carnitine
   Tetradecenoyl Carnitine [extracellular] <=> Tetradecenoyl Carnitine [cytosol]
   Evidence: PMID 19720082

2725. Intracellular Transport for Benzoyl-Glycine
   hippurate [mitochondria] <=> hippurate [cytosol]

2726. Transport of Hippurate (Benzoylglycine), Extracellular
   hippurate [cytosol] <=> hippurate [extracellular]

2727. Transport of Phenylacetylglycine, Mitochondrial
   phenylacetylglycine [mitochondria] <=> phenylacetylglycine [cytosol]

2728. Transport of phenylacetylglycine
   phenylacetylglycine [cytosol] <=> phenylacetylglycine [extracellular]
   Evidence: PMID 19072164

2729. Transport of Homocystine
   L-Homocystine [cytosol] <=> L-Homocystine [extracellular]

2730. Transport of Phosphatidate, Mitochondrial, EC 3.2.1.18
   phosphatidate-LD-TAG pool [cytosol] <=> phosphatidate-LD-TAG pool [mitochondria]
   Evidence: PMID 22041191

2731. 3-Methoxytyramine Secretion via Secretory Vesicle (ATP Driven)
   3 3-methoxytyramine [cytosol] + 2 ATP [cytosol] + 2 H2O [cytosol] => 2 ADP [cytosol] + 2 H+ [cytosol] + 2 Pi [cytosol] + 3 3-methoxytyramine [extracellular]
   Evidence: PMID 21749716

2732. Homocysteine Transport, Extracellular
   homocysteine [extracellular] <=> homocysteine [cytosol]
   Evidence: PMID 21749716

2733. Spermine Transport via Proton Antiport
   H+ [cytosol] + spermine [extracellular] <=> H+ [extracellular] + spermine [cytosol]
   Evidence: PMID 21749716

2734. MAR06928
   spermine [cytosol] <=> spermine [peroxisome]

2735. Proton Diffusion
   H+ [extracellular] <=> H+ [cytosol]
   Evidence: PMID 21749716

2736. Core4 (Mucin O-Glycan) Export
   core 4 [Golgi apparatus] => core 4 [extracellular]
   Evidence: PMID 25901891

2737. Core5 (Mucin O-Glycan) Export
   core 5 [Golgi apparatus] => core 5 [extracellular]
   Evidence: PMID 25901891

2738. Core7 (Mucin O-Glycan) Export
   core 7 [Golgi apparatus] => core 7 [extracellular]
   Evidence: PMID 25901891

2739. Core8 (Mucin O-Glycan) Export
   core 8 [Golgi apparatus] => core 8 [extracellular]
   Evidence: PMID 25901891

2740. Dst_Antigen (Mucin O-Glycan) Export
   disialyl-T antigen [Golgi apparatus] => disialyl-T antigen [extracellular]
   Evidence: PMID 25901891

2741. Galactosamine Import
   D-Galactosamine [extracellular] <=> D-Galactosamine [cytosol]
   Evidence: PMID 25901891

2742. Menaquinone Secretion/ Uptake (Menaquinone 10)
   Menaquinone-10 [cytosol] <=> Menaquinone-10 [extracellular]
   Evidence: PMID 25901891

2743. Menaquinone Secretion/ Uptake (Menaquinone 11)
   Menaquinone-11 [cytosol] <=> Menaquinone-11 [extracellular]
   Evidence: PMID 25901891

2744. Menaquinone Secretion/ Uptake (Menaquinone 7)
   Menaquinone-7 [cytosol] <=> Menaquinone-7 [extracellular]
   Evidence: PMID 25901891

2745. Menaquinone Secretion/ Uptake (Menaquinone 9)
   Menaquinone-9 [cytosol] <=> Menaquinone-9 [extracellular]
   Evidence: PMID 25901891

2746. De-Fuc Form of Pa6 (W/O Peptide Linkage) Transport, Lysosome to Extracellular
   de-Fuc form of PA6 (wo peptide linkage) [extracellular] <=> de-Fuc form of PA6 (wo peptide linkage) [cytosol]
   Evidence: PMID 25901891

2747. Stn_Antigen (Mucin O-Glycan) Export
   sialyl-Tn antigen [Golgi apparatus] => sialyl-Tn antigen [extracellular]
   Evidence: PMID 25901891

2748. Lipoamide Transport, EC 3.1.1.23
   lipoamide [extracellular] <=> lipoamide [cytosol]
   Evidence: PMID 17536819

2749. Transport of Lipoamide, Mitochondrial
   lipoamide [cytosol] <=> lipoamide [mitochondria]

2750. Transport of F1Alpha, Lysosomal, EC 6.2.1.2
   F1alpha [extracellular] <=> F1alpha [lysosome]

2751. MAR08259
   F1alpha [Golgi apparatus] <=> F1alpha [lysosome]

2752. Transport of F1Alpha, Golgi Apparatus
   F1alpha [extracellular] <=> F1alpha [Golgi apparatus]

2753. Transport of gncore  1, Golgi Apparatus
   glcnac-alpha-1,4-core 1 [Golgi apparatus] <=> glcnac-alpha-1,4-core 1 [cytosol]

2754. Extracellular Transport of gncore  1
   glcnac-alpha-1,4-core 1 [cytosol] <=> glcnac-alpha-1,4-core 1 [extracellular]

2755. Transport of 3-(4-Hydroxyphenyl)Lactate, Mitochondrial
   4-hydroxyphenyllactate [cytosol] + H+ [cytosol] <=> H+ [mitochondria] + 4-hydroxyphenyllactate [mitochondria]

2756. Transport of 3-Hydroxy-Isobutyrate, Mitochondrial
   3-hydroxyisobutyrate [mitochondria] => 3-hydroxyisobutyrate [cytosol]

2757. Transport of 3-Hydroxy-2-Methylpropanoate, Diffusion, EC 3.1.1.4
   3-hydroxyisobutyrate [cytosol] <=> 3-hydroxyisobutyrate [extracellular]

2758. Transport of 3-Hydroxypropionate, Mitochondrial
   hydracrylate [cytosol] <=> hydracrylate [mitochondria]

2759. Transport of N-Acetyl-L-Glutamate, Mitochondrial, EC 6.2.1.2
   N-acetyl-L-glutamate [cytosol] <=> N-acetyl-L-glutamate [mitochondria]

2760. Transport of Phosphatidyl Glycerol Phosphate, Mitochondrial, EC 6.2.1.2
   PGP-CL pool [mitochondria] <=> PGP-CL pool [cytosol]

2761. Transport of O-Methylhippurate, Extracellular
   O-methylhippurate [cytosol] <=> O-methylhippurate [extracellular]
   Evidence: PMID 4436409

2762. Transport of 5Alpha-Cholest-7-En-3Beta-Ol, Endoplasmatic Reticulum
   lathosterol [cytosol] <=> lathosterol [endoplasmic reticulum]

2763. Transport of Phosphatidylglycerol, Endoplasmatic Reticulum
   PG-CL pool [mitochondria] <=> PG-CL pool [cytosol]

2764. Phosphatidylglycerol Transport, EC 3.1.3.18
   PG-CL pool [extracellular] <=> PG-CL pool [cytosol]
   Evidence: PMID 2164460, 6290284

2765. Phosphatidylglycerol Transport by ABCa3
   ATP [cytosol] + H2O [cytosol] + PG-CL pool [cytosol] => ADP [cytosol] + H+ [cytosol] + Pi [cytosol] + PG-CL pool [extracellular]
   Genes: V3C99_000981

2766. Transport of Phosphorylase-Limit Dextrin
   glycogenin G4G4 [cytosol] <=> glycogenin G4G4 [extracellular]

2767. Transport of 3Alpha, 7Alpha-Dihydroxy-5Beta-Cholestanate, Active Transport
   3alpha,7alpha-dihydroxy-5beta-cholestanate [cytosol] + ATP [cytosol] + H2O [cytosol] => ADP [cytosol] + H+ [cytosol] + Pi [cytosol] + 3alpha,7alpha-dihydroxy-5beta-cholestanate [extracellular]
   Genes: V3C99_008832
   Evidence: PMID 19498215

2768. Transport of 3Alpha, 7Alpha-Dihydroxy-5Beta-Cholestanate, Sodium Symport
   3alpha,7alpha-dihydroxy-5beta-cholestanate [cytosol] + Na+ [cytosol] <=> Na+ [extracellular] + 3alpha,7alpha-dihydroxy-5beta-cholestanate [extracellular]
   Genes: V3C99_000669
   Evidence: PMID 19498215

2769. Transport of 3Alpha, 7Alpha, 12Alpha-Trihydroxy-5Beta-Cholestanoate, Active Transport
   3alpha,7alpha,12alpha-trihydroxy-5beta-cholestanate [cytosol] + ATP [cytosol] + H2O [cytosol] => ADP [cytosol] + H+ [cytosol] + Pi [cytosol] + 3alpha,7alpha,12alpha-trihydroxy-5beta-cholestanate [extracellular]
   Genes: V3C99_008832
   Evidence: PMID 19498215

2770. Transport of 3Alpha, 7Alpha, 12Alpha-Trihydroxy-5Beta-Cholestanoate, Sodium Symport
   3alpha,7alpha,12alpha-trihydroxy-5beta-cholestanate [cytosol] + Na+ [cytosol] <=> Na+ [extracellular] + 3alpha,7alpha,12alpha-trihydroxy-5beta-cholestanate [extracellular]
   Genes: V3C99_000669
   Evidence: PMID 19498215

2771. Transport of 5Beta-Cholestane-3Alpha, 7Alpha, 26-Triol, Active Transport
   5beta-cholestane-3alpha,7alpha,26-triol [cytosol] + ATP [cytosol] + H2O [cytosol] => ADP [cytosol] + H+ [cytosol] + Pi [cytosol] + 5beta-cholestane-3alpha,7alpha,26-triol [extracellular]
   Genes: V3C99_008832
   Evidence: PMID 19498215

2772. Transport of 5Beta-Cholestane-3Alpha, 7Alpha, 26-Triol, Sodium Symport
   5beta-cholestane-3alpha,7alpha,26-triol [cytosol] + Na+ [cytosol] <=> Na+ [extracellular] + 5beta-cholestane-3alpha,7alpha,26-triol [extracellular]
   Genes: V3C99_000669
   Evidence: PMID 19498215

2773. Transport of 7-Ketolithocholate, Active Transport
   ATP [cytosol] + H2O [cytosol] + 7-Ketolithocholate [cytosol] => ADP [cytosol] + H+ [cytosol] + Pi [cytosol] + 7-Ketolithocholate [extracellular]
   Genes: V3C99_008832
   Evidence: PMID 19498215

2774. Transport of 7-Ketolithocholate, Sodium Symport
   Na+ [cytosol] + 7-Ketolithocholate [cytosol] <=> Na+ [extracellular] + 7-Ketolithocholate [extracellular]
   Genes: V3C99_000669
   Evidence: PMID 19498215

2775. Transport of Glycylleucine by the Apical Pept1 Amino Acid Transporters
   H+ [extracellular] + Glycylleucine [extracellular] => H+ [cytosol] + Glycylleucine [cytosol]
   Genes: V3C99_005060
   Evidence: PMID 7858848, 14965252, 14977407, 10330047

2776. Menaquinone Secretion/ Uptake (Menaquinone 8)
   Menaquinone-8 [cytosol] <=> Menaquinone-8 [extracellular]
   Evidence: PMID 25901891

2777. Transport of Phenylpyruvate via Proton Symport, Mitochondrial
   H+ [mitochondria] + phenylpyruvate [mitochondria] <=> H+ [cytosol] + phenylpyruvate [cytosol]
   Genes: V3C99_002491 and V3C99_006397
   Evidence: PMID 22883228, 25748677

2778. Transport of 3-Methoxy-4-Hydroxymandelate, Mitochondrial
   vanillylmandelate [mitochondria] => vanillylmandelate [cytosol]
   Evidence: PMID 15317907

2779. Transport 3-Methoxy-4-Hydroxymandelate, Extracellular
   vanillylmandelate [cytosol] => vanillylmandelate [extracellular]
   Evidence: PMID 15317907

2780. Transport of Glyoxylate, Extracellular
   glyoxalate [cytosol] => glyoxalate [extracellular]
   Evidence: PMID 17055076, 23966945

2781. 2-Methylbutyrylglycine Transport, Mitochondrial
   2-methylbutyrylglycine [mitochondria] => 2-methylbutyrylglycine [cytosol]

2782. 3-Methyl-Crotonyl-Glycine Transport, Mitochondrial
   3-methylcrotonoylglycine [mitochondria] => 3-methylcrotonoylglycine [cytosol]

2783. Isovalerylglycine Transport, Mitochondrial
   isovalerylglycine [mitochondria] => isovalerylglycine [cytosol]

2784. Transport of N-Acetyl-Tyrosine into Cytosol
   N-Acetyl-Tyrosine [mitochondria] => N-Acetyl-Tyrosine [cytosol]
   Evidence: PMID 7705801, 2507878, 11005799

2785. Secretion of N-Acetyl-Tyrosine
   N-Acetyl-Tyrosine [cytosol] => N-Acetyl-Tyrosine [extracellular]
   Evidence: PMID 7705801, 2507878, 11005799

2786. Transport of Succinylacetone
   Succinylacetone [cytosol] => Succinylacetone [extracellular]
   Note: ISBN:9780781735452

2787. Transport of Acetyl-Vanilalanine
   N-Acetylvanilalanine [mitochondria] => N-Acetylvanilalanine [cytosol]

2788. Secretion of Acetyl-Vanilalanine
   N-Acetylvanilalanine [cytosol] => N-Acetylvanilalanine [extracellular]

2789. Secretion of Vanil-Lactate
   Vanil-Lactate [cytosol] => Vanil-Lactate [extracellular]

2790. Transport of 2-Hydroxy-3-Methyl-Valerate
   2-Hydroxy-3-Methyl-Valerate [cytosol] <=> 2-Hydroxy-3-Methyl-Valerate [extracellular]

2791. Transport of 2-Hydroxy-Isovalerate
   2-Hydroxy-Isovalerate [cytosol] <=> 2-Hydroxy-Isovalerate [extracellular]

2792. Transport of 2-Methyl-3-Hydroxy-Butyrate, Mitochondrial
   2-Methyl-3-Hydroxy-Butyrate [mitochondria] => 2-Methyl-3-Hydroxy-Butyrate [cytosol]

2793. Transport of 2-Methyl-3-Hydroxy-Butyrate, Extracellular
   2-Methyl-3-Hydroxy-Butyrate [cytosol] => 2-Methyl-3-Hydroxy-Butyrate [extracellular]

2794. Transport of 2-Methyl-3-Oxo-Valerate, Mitochondrial
   2-Methyl-3-Oxo-Valerate [mitochondria] => 2-Methyl-3-Oxo-Valerate [cytosol]

2795. Transport of 2-Methyl-3-Hydroxy-Valerate
   2-Methyl-3-Hydroxy-Valerate [cytosol] => 2-Methyl-3-Hydroxy-Valerate [extracellular]

2796. Transport of 3-Hydroxy-3-Methyl-Glutarate
   3-Hydroxy-3-Methyl-Glutarate [cytosol] => 3-Hydroxy-3-Methyl-Glutarate [extracellular]

2797. Transport of 3-Methyl-Glutaconate, Mitochondrial
   3-Methyl-Glutaconate [mitochondria] => 3-Methyl-Glutaconate [cytosol]

2798. Transport of 3-Methyl-Glutaconate, Extracellular
   3-Methyl-Glutaconate [cytosol] => 3-Methyl-Glutaconate [extracellular]

2799. Transport of 3-Methyl-Glutarate
   3-Methyl-Glutarate [cytosol] => 3-Methyl-Glutarate [extracellular]

2800. Transport of Propionyl-Glycine, Mitochondrial
   Propionyl-Glycine [mitochondria] => Propionyl-Glycine [cytosol]

2801. Transport of Propionyl-Glycine, Extracellular
   Propionyl-Glycine [cytosol] => Propionyl-Glycine [extracellular]

2802. Transport of Mevalonate-Lactone
   Mevalonate-Lactone [cytosol] => Mevalonate-Lactone [extracellular]
   Evidence: PMID 11522061

2803. Transport of Tiglylglycine, Mitochondrial
   Tiglyl Glycine [mitochondria] => Tiglyl Glycine [cytosol]

2804. Transport of Tiglylglycine, Extracellular
   Tiglyl Glycine [cytosol] => Tiglyl Glycine [extracellular]

2805. Transport of 3-Hydroxy-Glutarate, Mitochondrial
   3-Hydroxy-Glutarate [mitochondria] => 3-Hydroxy-Glutarate [cytosol]
   Evidence: PMID 16573641, 18348873, 16111821
   Note: https://www.springer.com/gp/book/9789400957800

2806. Transport of 3-Hydroxy-Glutarate, Extracellular
   3-Hydroxy-Glutarate [cytosol] => 3-Hydroxy-Glutarate [extracellular]
   Evidence: PMID 16573641, 18348873, 16111821
   Note: https://www.springer.com/gp/book/9789400957800

2807. Transport of Glutaconate, Mitochondrial
   Glutaconate [mitochondria] => Glutaconate [cytosol]
   Evidence: PMID 15922108
   Note: https://www.springer.com/gp/book/9789400957800

2808. Transport of Glutaconate, Extracellular
   Glutaconate [cytosol] => Glutaconate [extracellular]
   Evidence: PMID 15922108
   Note: https://www.springer.com/gp/book/9789400957800

2809. Transport of 3-Hydroxy-Isovalerate, Mitochondrial
   3-Hydroxyisovaleric Acid [mitochondria] => 3-Hydroxyisovaleric Acid [cytosol]
   Evidence: PMID 4684367, 7116632
   Note: ISBN:9783642157196;https://www.springer.com/gp/book/9789400957800

2810. Transport of 3-Hydroxy-Isovalerate, Extracellular
   3-Hydroxyisovaleric Acid [cytosol] => 3-Hydroxyisovaleric Acid [extracellular]
   Evidence: PMID 4684367, 7116632
   Note: ISBN:9783642157196;https://www.springer.com/gp/book/9789400957800

2811. Transport of 3-Hydroxy-Adipate, Peroxisomal
   3-Hydroxy-Adipate [peroxisome] => 3-Hydroxy-Adipate [cytosol]
   Evidence: PMID 2739576
   Note: https://www.springer.com/gp/book/9789400957800

2812. Transport of 3-Hydroxy-Adipate, Extracellular
   3-Hydroxy-Adipate [cytosol] => 3-Hydroxy-Adipate [extracellular]
   Evidence: PMID 2739576
   Note: https://www.springer.com/gp/book/9789400957800

2813. Transportof 3-Hydroxy-Sebacic Acid, Peroxisomal
   3-Hydroxy-Sebacic Acid [peroxisome] => 3-Hydroxy-Sebacic Acid [cytosol]
   Evidence: PMID 8295400, 14708889, 1444166

2814. Transport of 3-Hydroxy-Sebacic Acid, Extracellular, EC 2.3.1.1
   3-Hydroxy-Sebacic Acid [cytosol] => 3-Hydroxy-Sebacic Acid [extracellular]
   Evidence: PMID 8295400, 14708889, 1444166

2815. Transport of 3-Hydoxy-Suberic Acid, Peroxisomal
   3-Hydoxy-Suberic Acid [peroxisome] => 3-Hydoxy-Suberic Acid [cytosol]
   Evidence: PMID 2001377
   Note: https://www.springer.com/gp/book/9789400957800

2816. Transport of 3-Hydoxy-Suberic Acid, Extracellular
   3-Hydoxy-Suberic Acid [cytosol] => 3-Hydoxy-Suberic Acid [extracellular]
   Evidence: PMID 2001377
   Note: https://www.springer.com/gp/book/9789400957800

2817. Transport of 5-Hydroxy-Hexanoate, Extracellular, EC 2.6.1.2
   5-Hydroxyhexanoic Acid [cytosol] => 5-Hydroxyhexanoic Acid [extracellular]
   Evidence: PMID 8371066
   Note: https://www.springer.com/gp/book/9789400957800

2818. Transport of 7-Hydroxy-Octanoate, Extracellular
   7-Hydroxy-Octanoate [cytosol] => 7-Hydroxy-Octanoate [extracellular]
   Evidence: PMID 8799296, 2094705

2819. Transport of Ethylmalonic Acid
   Ethylmalonic Acid [cytosol] => Ethylmalonic Acid [extracellular]
   Evidence: PMID 500826, 8283379, 22133302, 8725270

2820. Transport of Hexanoyl-Glycine
   Hexanoyl-Glycine [cytosol] => Hexanoyl-Glycine [extracellular]
   Evidence: PMID 500826, 8283379, 22133302, 8725270

2821. Transport of Methyl-Succinate
   Methyl-Succinate [cytosol] => Methyl-Succinate [extracellular]
   Evidence: PMID 8799296, 2094705

2822. Transport of Suberyl-Glycine
   Suberyl-Glycine [cytosol] => Suberyl-Glycine [extracellular]
   Evidence: PMID 2775902, 947635

2823. Transport of 4-Hydroxy-Butyrate, Mitochondrial
   4-Hydroxy-Butyrate [mitochondria] => 4-Hydroxy-Butyrate [cytosol]
   Evidence: PMID 9553943, 3126356

2824. Transport of 4-Hydroxy-Butyrate, Extracellular
   4-Hydroxy-Butyrate [cytosol] => 4-Hydroxy-Butyrate [extracellular]
   Evidence: PMID 9553943, 3126356

2825. 1-Alkyl 2-Acylglycerol 3-Phosphocholine Transport, EC 3.6.3.44, 3.6.3.1
   1-alkyl-2-lysoglycerol-3-phosphocholine [cytosol] + ATP [cytosol] + H2O [cytosol] => 1-alkyl-2-lysoglycerol-3-phosphocholine [extracellular] + ADP [cytosol] + H+ [cytosol] + Pi [cytosol]
   Genes: V3C99_001060 or V3C99_006669 or V3C99_008684
   Evidence: PMID 9070263, 11355874, 25947375

2826. Transport of 1-Alkyl 2-Acteylglycerol 3-Phosphocholine, EC 3.6.3.44, 3.6.3.1
   2-acetyl-1-alkyl-sn-glycero-3-phosphocholine [cytosol] + ATP [cytosol] + H2O [cytosol] => 2-acetyl-1-alkyl-sn-glycero-3-phosphocholine [extracellular] + ADP [cytosol] + H+ [cytosol] + Pi [cytosol]
   Genes: V3C99_001060 or V3C99_006669 or V3C99_008684
   Evidence: PMID 9070263, 11355874, 25947375

2827. Transport of 1-Phosphatidyl-1D-Myo-Inositol, EC 3.6.3.44, 3.6.3.1
   PI pool [cytosol] <=> PI pool [extracellular]
   Evidence: PMID 8145081, 10856719

2828. Transport of 1-Palmitoylglycerophosphoinositol
   1-Palmitoylglycerophosphoinositol [cytosol] <=> 1-Palmitoylglycerophosphoinositol [extracellular]
   Evidence: PMID 8145081, 10856719

2829. Transport of 1-Arachidonoylglycerophosphoinositol
   1-Arachidonoylglycerophosphoinositol [cytosol] <=> 1-Arachidonoylglycerophosphoinositol [extracellular]
   Evidence: PMID 8145081, 10856719

2830. Transport of 1-Stearoylglycerophosphoinositol
   1-Stearoylglycerophosphoinositol [cytosol] <=> 1-Stearoylglycerophosphoinositol [extracellular]
   Evidence: PMID 8145081, 10856719

2831. Transport of Sphingomyeline
   SM pool [cytosol] => SM pool [extracellular]

2832. Transport of Sphingomyelin (D18:0/24:1), EC 3.6.3.1
   Sm (D18:0/24:1), Sphingomyelin [cytosol] <=> Sm (D18:0/24:1), Sphingomyelin [extracellular]
   Evidence: PMID 11581500, 10856719

2833. Transport of Sphingomyelin (D18:1/14:0), EC 3.6.3.1
   Sm (D18:1/14:0), Sphingomyelin [cytosol] <=> Sm (D18:1/14:0), Sphingomyelin [extracellular]
   Evidence: PMID 11581500, 10856719

2834. Transport of Sphingomyelin (D18:1/15:0), EC 3.6.3.1
   Sm (D18:1/15:0), Sphingomyelin [cytosol] <=> Sm (D18:1/15:0), Sphingomyelin [extracellular]
   Evidence: PMID 11581500, 10856719

2835. Transport of Sphingomyelin (D18:1/16:0), EC 3.6.3.1
   Sm (D18:1/16:0), Sphingomyelin [cytosol] <=> Sm (D18:1/16:0), Sphingomyelin [extracellular]
   Evidence: PMID 11581500, 10856719

2836. Transport of Sphingomyelin (D18:1/16:1), EC 3.6.3.1
   Sm (D18:1/16:1), Sphingomyelin [cytosol] <=> Sm (D18:1/16:1), Sphingomyelin [extracellular]
   Evidence: PMID 11581500, 10856719

2837. Transport of Sphingomyelin (D18:1/17:0), EC 2.3.1.13, 3.6.3.1
   Sm (D18:1/17:0), Sphingomyelin [cytosol] <=> Sm (D18:1/17:0), Sphingomyelin [extracellular]
   Evidence: PMID 11581500, 10856719

2838. Transport of Sphingomyelin (D18:1/18:0)
   Sm (D18:1/18:0), Sphingomyelin [cytosol] <=> Sm (D18:1/18:0), Sphingomyelin [extracellular]
   Evidence: PMID 11581500, 10856719

2839. Transport of Sphingomyelin (D18:1/18:1)
   Sm (D18:1/18:1), Sphingomyelin [cytosol] <=> Sm (D18:1/18:1), Sphingomyelin [extracellular]
   Evidence: PMID 11581500, 10856719

2840. Transport of Sphingomyelin (D18:1/20:0)
   Sm (D18:1/20:0), Sphingomyelin [cytosol] <=> Sm (D18:1/20:0), Sphingomyelin [extracellular]
   Evidence: PMID 11581500, 10856719

2841. Transport of Sphingomyelin (D18:1/20:1)
   Sm (D18:1/20:1), Sphingomyelin [cytosol] <=> Sm (D18:1/20:1), Sphingomyelin [extracellular]
   Evidence: PMID 11581500, 10856719

2842. Transport of Sphingomyelin (D18:1/21:0)
   Sm (D18:1/21:0), Sphingomyelin [cytosol] <=> Sm (D18:1/21:0), Sphingomyelin [extracellular]
   Evidence: PMID 11581500, 10856719

2843. Transport of Sphingomyelin (D18:1/22:0)
   Sm (D18:1/22:0), Sphingomyelin [cytosol] <=> Sm (D18:1/22:0), Sphingomyelin [extracellular]
   Evidence: PMID 11581500, 10856719

2844. Transport of Sphingomyelin (D18:1/22:1), EC 2.3.1.13
   Sm (D18:1/22:1), Sphingomyelin [cytosol] <=> Sm (D18:1/22:1), Sphingomyelin [extracellular]
   Evidence: PMID 11581500, 10856719

2845. Transport of Sphingomyelin (D18:1/23:0)
   Sm (D18:1/23:0), Sphingomyelin [cytosol] <=> Sm (D18:1/23:0), Sphingomyelin [extracellular]
   Evidence: PMID 11581500, 10856719

2846. Transport of Sphingomyelin (D18:0/24:0)
   Sm (D18:0/24:0), Sphingomyelin [cytosol] <=> Sm (D18:0/24:0), Sphingomyelin [extracellular]
   Evidence: PMID 11581500, 10856719

2847. Transport of Sphingomyelin (D18:0/25:0)
   Sm (D18:0/25:0), Sphingomyelin [cytosol] <=> Sm (D18:0/25:0), Sphingomyelin [extracellular]
   Evidence: PMID 11581500, 10856719

2848. Extracellular Transport of Digalactosylceramidesulfate, Active Transport, EC 3.6.3.44
   ATP [cytosol] + digalactosylceramidesulfate [cytosol] + H2O [cytosol] => ADP [cytosol] + digalactosylceramidesulfate [extracellular] + H+ [cytosol] + Pi [cytosol]
   Genes: V3C99_006669

2849. Transport of 1-Didecanoylglycerophosphoethanolamine (C12:0 Pe), Vescicular, EC 3.6.3.44, 3.6.3.1
   1-Didecanoylglycerophosphoethanolamine (C12:0 Pe) [extracellular] => 1-Didecanoylglycerophosphoethanolamine (C12:0 Pe) [cytosol]
   Evidence: PMID 10856719

2850. Transport of 1-Tridecanoylglycerophosphoethanolamine (C13:0 Pe), Vescicular, EC 3.6.3.44, 3.6.3.1
   1-Tridecanoylglycerophosphoethanolamine (C13:0 Pe) [extracellular] => 1-Tridecanoylglycerophosphoethanolamine (C13:0 Pe) [cytosol]
   Evidence: PMID 10856719

2851. Transport of 1-Myristoylglycerophosphoethanolamine (C14:0 Pe), Vescicular, EC 3.6.3.44, 3.6.3.1
   1-Myristoylglycerophosphoethanolamine (C14:0 Pe) [extracellular] => 1-Myristoylglycerophosphoethanolamine (C14:0 Pe) [cytosol]
   Evidence: PMID 10856719

2852. Transport of 1-Pentadecanoylglycerophosphoethanolamine (C15:0 Pe), Vescicular, EC 3.6.3.44, 3.6.3.1
   1-Pentadecanoylglycerophosphoethanolamine (C15:0 Pe) [extracellular] => 1-Pentadecanoylglycerophosphoethanolamine (C15:0 Pe) [cytosol]
   Evidence: PMID 10856719

2853. Transport of 1-Hexadecenoylglycerophosphoethanolamine (C16:1 Pe, Delta 9), Vescicular, EC 3.6.3.44, 3.6.3.1
   1-Hexadecenoylglycerophosphoethanolamine (C16:1 Pe, Delta 9) [extracellular] => 1-Hexadecenoylglycerophosphoethanolamine (C16:1 Pe, Delta 9) [cytosol]
   Evidence: PMID 10856719

2854. Transport of 1-Heptadecanoylglycerophosphoethanolamine (C17:0 Pe), Vescicular, EC 3.6.3.44, 3.6.3.1
   1-Heptadecanoylglycerophosphoethanolamine (C17:0 Pe) [extracellular] => 1-Heptadecanoylglycerophosphoethanolamine (C17:0 Pe) [cytosol]
   Evidence: PMID 10856719

2855. 1-Eicosatrienoylglycerophosphoethanolamine (Delta 11, 14, 17), Lpe (20:3), Vescicular, EC 3.6.3.44, 3.6.3.1
   1-Eicosatrienoylglycerophosphoethanolamine (Delta 11, 14, 17), Lpe (20:3) [extracellular] => 1-Eicosatrienoylglycerophosphoethanolamine (Delta 11, 14, 17), Lpe (20:3) [cytosol]
   Evidence: PMID 10856719

2856. Transport of 1-Docosahexenoylglyceroethanolamine (Delta 4, 7, 10, 13, 16, 19), Lpe (22:6), Vescicular, EC 3.6.3.44, 3.6.3.1
   1-Docosahexenoylglyceroethanolamine (Delta 4, 7, 10, 13, 16, 19), Lpe (22:6) [extracellular] => 1-Docosahexenoylglyceroethanolamine (Delta 4, 7, 10, 13, 16, 19), Lpe (22:6) [cytosol]
   Evidence: PMID 10856719

2857. Transport of 2-Linoleoylglycerophosphoethanolamine, Vescicular, EC 3.6.3.44, 3.6.3.1
   2-Linoleoylglycerophosphoethanolamine [extracellular] => 2-Linoleoylglycerophosphoethanolamine [cytosol]
   Evidence: PMID 10856719

2858. Transport of 1-Arachidonoyl-Sn-Glycero-3-Phosphoethanolamine, Vescicular, EC 3.6.3.44, 3.6.3.1
   1-Arachidonoyl-Sn-Glycero-3-Phosphoethanolamine [extracellular] => 1-Arachidonoyl-Sn-Glycero-3-Phosphoethanolamine [cytosol]
   Evidence: PMID 10856719

2859. Transport of 1-Dihomo-Linolenoylglycerophosphoethanolamine (20:3, Delta 8, 11, 14), Vescicular, EC 3.6.3.44, 3.6.3.1
   1-Dihomo-Linolenoylglycerophosphoethanolamine (20:3, Delta 8, 11, 14) [extracellular] => 1-Dihomo-Linolenoylglycerophosphoethanolamine (20:3, Delta 8, 11, 14) [cytosol]
   Evidence: PMID 10856719

2860. Transport of 1-Linoleoylglycerophosphoethanolamine (Delta 9, 12), Vescicular, EC 3.6.3.44, 3.6.3.1
   1-Linoleoylglycerophosphoethanolamine (Delta 9,12) [extracellular] => 1-Linoleoylglycerophosphoethanolamine (Delta 9,12) [cytosol]
   Evidence: PMID 10856719

2861. Transport of 1-Oleoylglycerophosphoethanolamine (Delta 9), Vescicular, EC 3.6.3.1
   1-Oleoylglycerophosphoethanolamine (Delta 9) [extracellular] => 1-Oleoylglycerophosphoethanolamine (Delta 9) [cytosol]
   Evidence: PMID 10856719

2862. Transport of 1-Palmitoylglycerophosphoethanolamine, Vescicular, EC 3.6.3.1
   1-Palmitoylglycerophosphoethanolamine [extracellular] => 1-Palmitoylglycerophosphoethanolamine [cytosol]
   Evidence: PMID 10856719

2863. Transport of 1-Stearoylglycerophosphoethanolamine, Vescicular, EC 3.6.3.1
   1-Stearoylglycerophosphoethanolamine [extracellular] => 1-Stearoylglycerophosphoethanolamine [cytosol]
   Evidence: PMID 10856719

2864. Extracellular Transport of Sphingomyeline, Active Transport, EC 3.6.3.44
   ATP [cytosol] + H2O [cytosol] + SM pool [cytosol] => ADP [cytosol] + H+ [cytosol] + Pi [cytosol] + SM pool [extracellular]
   Genes: V3C99_006669

2865. Transport of Sphingomyelin (D18:0/24:1), Active Transport, EC 3.6.3.44
   ATP [cytosol] + H2O [cytosol] + Sm (D18:0/24:1), Sphingomyelin [cytosol] => ADP [cytosol] + H+ [cytosol] + Pi [cytosol] + Sm (D18:0/24:1), Sphingomyelin [extracellular]
   Genes: V3C99_006669

2866. Transport of Sphingomyelin (D18:1/14:0), Active Transport, EC 3.6.3.44
   ATP [cytosol] + H2O [cytosol] + Sm (D18:1/14:0), Sphingomyelin [cytosol] => ADP [cytosol] + H+ [cytosol] + Pi [cytosol] + Sm (D18:1/14:0), Sphingomyelin [extracellular]
   Genes: V3C99_006669

2867. Transport of Sphingomyelin (D18:1/15:0), Active Transport, EC 3.6.3.44
   ATP [cytosol] + H2O [cytosol] + Sm (D18:1/15:0), Sphingomyelin [cytosol] => ADP [cytosol] + H+ [cytosol] + Pi [cytosol] + Sm (D18:1/15:0), Sphingomyelin [extracellular]
   Genes: V3C99_006669

2868. Transport of Sphingomyelin (D18:1/16:0), Active Transport, EC 3.6.3.44
   ATP [cytosol] + H2O [cytosol] + Sm (D18:1/16:0), Sphingomyelin [cytosol] => ADP [cytosol] + H+ [cytosol] + Pi [cytosol] + Sm (D18:1/16:0), Sphingomyelin [extracellular]
   Genes: V3C99_006669

2869. Transport of Sphingomyelin (D18:1/16:1), Active Transport, EC 3.6.3.44
   ATP [cytosol] + H2O [cytosol] + Sm (D18:1/16:1), Sphingomyelin [cytosol] => ADP [cytosol] + H+ [cytosol] + Pi [cytosol] + Sm (D18:1/16:1), Sphingomyelin [extracellular]
   Genes: V3C99_006669

2870. Transport of Sphingomyelin (D18:1/17:0), Active, EC 3.6.3.44
   ATP [cytosol] + H2O [cytosol] + Sm (D18:1/17:0), Sphingomyelin [cytosol] => ADP [cytosol] + H+ [cytosol] + Pi [cytosol] + Sm (D18:1/17:0), Sphingomyelin [extracellular]
   Genes: V3C99_006669

2871. Transport of Sphingomyelin (D18:1/18:0), Active, EC 3.6.3.44
   ATP [cytosol] + H2O [cytosol] + Sm (D18:1/18:0), Sphingomyelin [cytosol] => ADP [cytosol] + H+ [cytosol] + Pi [cytosol] + Sm (D18:1/18:0), Sphingomyelin [extracellular]
   Genes: V3C99_006669

2872. Transport of Sphingomyelin (D18:1/18:1), Active, EC 3.6.3.44
   ATP [cytosol] + H2O [cytosol] + Sm (D18:1/18:1), Sphingomyelin [cytosol] => ADP [cytosol] + H+ [cytosol] + Pi [cytosol] + Sm (D18:1/18:1), Sphingomyelin [extracellular]
   Genes: V3C99_006669

2873. Transport of Sphingomyelin (D18:1/20:0), Active, EC 3.6.3.44
   ATP [cytosol] + H2O [cytosol] + Sm (D18:1/20:0), Sphingomyelin [cytosol] => ADP [cytosol] + H+ [cytosol] + Pi [cytosol] + Sm (D18:1/20:0), Sphingomyelin [extracellular]
   Genes: V3C99_006669

2874. Transport of Sphingomyelin (D18:1/20:1), Active, EC 3.6.3.44
   ATP [cytosol] + H2O [cytosol] + Sm (D18:1/20:1), Sphingomyelin [cytosol] => ADP [cytosol] + H+ [cytosol] + Pi [cytosol] + Sm (D18:1/20:1), Sphingomyelin [extracellular]
   Genes: V3C99_006669

2875. Transport of Sphingomyelin (D18:1/21:0), Active, EC 3.6.3.44
   ATP [cytosol] + H2O [cytosol] + Sm (D18:1/21:0), Sphingomyelin [cytosol] => ADP [cytosol] + H+ [cytosol] + Pi [cytosol] + Sm (D18:1/21:0), Sphingomyelin [extracellular]
   Genes: V3C99_006669

2876. Transport of Sphingomyelin (D18:1/22:0), Active Transport, EC 3.6.3.44
   ATP [cytosol] + H2O [cytosol] + Sm (D18:1/22:0), Sphingomyelin [cytosol] => ADP [cytosol] + H+ [cytosol] + Pi [cytosol] + Sm (D18:1/22:0), Sphingomyelin [extracellular]
   Genes: V3C99_006669

2877. Transport of Sphingomyelin (D18:1/22:1), Active, EC 3.6.3.44
   ATP [cytosol] + H2O [cytosol] + Sm (D18:1/22:1), Sphingomyelin [cytosol] => ADP [cytosol] + H+ [cytosol] + Pi [cytosol] + Sm (D18:1/22:1), Sphingomyelin [extracellular]
   Genes: V3C99_006669